Organism: Phreatobacter stygius. Proteins placed by automatic annotation (unreviewed entries).

Sub-pathway: 5-aminolevulinate from glycine
Step 1 of 1: 5-aminolevulinate synthase (EC 2.3.1.37). Genes: hemA (E8M01_12560, A0A4D7AXU0)
  succinyl-CoA + glycine + H(+) = 5-aminolevulinate + CO2 + CoA [RHEA:12921]

Sub-pathway: coproporphyrinogen-III from 5-aminolevulinate
Step 1 of 4: porphobilinogen synthase (EC 4.2.1.24). Genes: hemB (E8M01_27060, A0A4D7B3U1)
  2 5-aminolevulinate = porphobilinogen + 2 H2O + H(+) [RHEA:24064]
Step 2 of 4: hydroxymethylbilane synthase (EC 2.5.1.61). Genes: hemC (E8M01_12180, A0A4D7B5M5)
  4 porphobilinogen + H2O = hydroxymethylbilane + 4 NH4(+) [RHEA:13185]
Step 4 of 4: uroporphyrinogen decarboxylase (EC 4.1.1.37). Genes: hemE (E8M01_12260, A0A4D7AXR0)
  uroporphyrinogen III + 4 H(+) = coproporphyrinogen III + 4 CO2 [RHEA:19865]

Sub-pathway: protoporphyrinogen-IX from coproporphyrinogen-III (O2 route)
Step 1 of 1: coproporphyrinogen oxidase (EC 1.3.3.3). Genes: hemF (E8M01_20430, A0A4D7B7K0)
  coproporphyrinogen III + O2 + 2 H(+) = protoporphyrinogen IX + 2 CO2 + 2 H2O [RHEA:18257]

Sub-pathway: protoporphyrin-IX from protoporphyrinogen-IX
Step 1 of 1. Genes: hemJ (E8M01_12255, A0A4D7B4F5), E8M01_24115 (A0A4D7B877)
  protoporphyrinogen IX + 3 A = protoporphyrin IX + 3 AH2 [RHEA:62000]

Pathway: protoporphyrin-IX biosynthesis (porphyrin-containing compound metabolism) in Phreatobacter stygius.
